Organism: Glycine max
Source: MapMan bin assignment (PLAZA 5.0)

Phosphocholine phosphatase (10):
LOC100785897, LOC100306469, LOC100785878, ACP1, LOC100785357, LOC100803712, LOC100789743, LOC100782134, LOC100801052, LOC100306472

Kinase (6):
LOC100799515 LOC100804928 LOC100815763 LOC547866 LOC547867 LOC547972

MapMan bin: Lipid metabolism > glycerolipid biosynthesis > phosphatidylcholine > choline homeostasis
Identifier: 5.2.5.5
Parent bin: Lipid metabolism > glycerolipid biosynthesis > phosphatidylcholine
Child terms with annotated genes: Lipid metabolism > glycerolipid biosynthesis > phosphatidylcholine > choline homeostasis > phosphocholine phosphatase (10); Lipid metabolism > glycerolipid biosynthesis > phosphatidylcholine > choline homeostasis > choline kinase (6)
